MapMan bin: Protein homeostasis > ubiquitin-proteasome system > ubiquitin-fold protein deconjugation > SUMO deconjugation
Species: Brachypodium distachyon
Database: MapMan bin assignment (PLAZA 5.0)
Identifier: 19.2.3.2
Parent bin: Protein homeostasis > ubiquitin-proteasome system > ubiquitin-fold protein deconjugation
Child terms with annotated genes: Protein homeostasis > ubiquitin-proteasome system > ubiquitin-fold protein deconjugation > SUMO deconjugation > protease (ELS) (3); Protein homeostasis > ubiquitin-proteasome system > ubiquitin-fold protein deconjugation > SUMO deconjugation > protease (SPF) (1); Protein homeostasis > ubiquitin-proteasome system > ubiquitin-fold protein deconjugation > SUMO deconjugation > protease (OTS) (3); Protein homeostasis > ubiquitin-proteasome system > ubiquitin-fold protein deconjugation > SUMO deconjugation > protease (FUG) (3); Protein homeostasis > ubiquitin-proteasome system > ubiquitin-fold protein deconjugation > SUMO deconjugation > peptidase (DeSI) (2)

Protein homeostasis > ubiquitin-proteasome system > ubiquitin-fold protein deconjugation > SUMO deconjugation > protease (ELS) (3):
- LOC100831337 (ubiquitin-like-specific protease ESD4)
- LOC100837324 (putative ubiquitin-like-specific protease 1B)
- LOC100842374 (putative ubiquitin-like-specific protease 1B)

Protein homeostasis > ubiquitin-proteasome system > ubiquitin-fold protein deconjugation > SUMO deconjugation > protease (SPF) (1):
LOC100829908

Protein homeostasis > ubiquitin-proteasome system > ubiquitin-fold protein deconjugation > SUMO deconjugation > protease (OTS) (3):
- LOC100827430 (ubiquitin-like-specific protease 1D)
- LOC100833641 (ubiquitin-like-specific protease 1D)
- LOC100843454 (ubiquitin-like-specific protease 1D)

Protein homeostasis > ubiquitin-proteasome system > ubiquitin-fold protein deconjugation > SUMO deconjugation > protease (FUG) (3):
- LOC100838227 (probable ubiquitin-like-specific protease 2A)
- LOC100838522 (probable ubiquitin-like-specific protease 2B)
- LOC112268940 (probable ubiquitin-like-specific protease 2A)

Protein homeostasis > ubiquitin-proteasome system > ubiquitin-fold protein deconjugation > SUMO deconjugation > peptidase (DeSI) (2):
- LOC100842155 (desumoylating isopeptidase 1)
- Bradi3g28531
